Complex: Predicted complex HTRA1-REG4
Organism: Homo sapiens
Complex Portal accession: CPX-20088

Components:
- HTRA1 (Serine protease HTRA1, UniProt Q92743)
- REG4 (Regenerating islet-derived protein 4, UniProt Q9BYZ8)

hu.MAP: huMAP3_00586.1
Evidence: machine learning method evidence used in automatic assertion (ECO:0008004)